Cysteine biosynthesis in Leuconostoc kimchii IMSNU 11154

Genome GCF_000092505.1 (Bacilli); 2 of 8 orthologous groups present.

- CysE, Serine acetyltransferase (COG1045; EC 2.3.1.30): LKI_RS03710 (WP_013102819.1, 166 aa)
- CysK, Cysteine synthase (COG0031; EC 2.5.1.47): LKI_RS03700 (WP_013102817.1, 304 aa)
Not found in this genome: CysN (COG2895), MET3 (COG2046), CysC (COG0529), CysH (COG0175), CysJ (COG0369), CysI (COG0155)
